Dpp7
Organism: Mus musculus (translated from human by orthology)
Evidence: text mining, prediction, high-throughput screens or automatic expansion of pathway diagrams; not curated as such by hand
Identifier: Q9ET22
Protein name: Dipeptidyl peptidase 2

Text-mined or predicted regulation:
Transcription factors without a cited paper, each regulates transcription of Dpp7: Ctcf, E2f4, Egr1, Ets1, Fos, Mitf, Znf263 [PAZAR, DoRothEA confidence D]; Usf1 [ENCODE-proximal]; Zhx1 [ReMap, DoRothEA confidence D]